Cyanoamino acid metabolism in unclassified Prevotellaceae (metagenomic species pangenome msp_0667)
Subsystem of Gut microbiome atlas model msp_0667, a genome-scale metabolic model of unclassified Prevotellaceae (metagenomic species pangenome msp_0667). It holds 5 reactions.
The model file names no subsystems; reactions are grouped by the subsystem or pathway that their identifiers have in BiGG, VMH, KEGG or MetaCyc, so a group may be only a fragment of its pathway.

1. gamma-Amino-gamma-cyanobutanoate aminohydrolase (rxn01377), EC 3.5.5.1
   NH3 + L-Glutamate -> 2 H2O + H+ + 4-Amino-4-cyanobutanoic acid  (cytosol)

2. amygdalin beta-glucosidase (rxn02139), EC 3.2.1.117
   H2O + (R)-Amygdalin -> D-Glucose + (R)-Prunasin  (cytosol)

3. (R)-Prunasin beta-D-glucohydrolase (rxn01860), EC 3.2.1.118
   H2O + (R)-Prunasin -> D-Glucose + Mandelonitrile  (cytosol)

4. alpha-Aminopropiononitrile aminohydrolase (rxn02525), EC 3.5.5.1
   NH3 + Alanine -> 2 H2O + H+ + alpha-Aminopropiononitrile  (cytosol)

5. nitrilase (rxn09519), EC 3.5.5.1
   NH3 + L-Alanine -> 2 H2O + H+ + alpha-Aminopropiononitrile  (cytosol)